Aminoacyl-tRNA synthetases in Candidatus Vesicomyosocius okutanii HA

Genome GCF_000010405.1 (Gammaproteobacteria); 21 of 26 orthologous groups present.

- AlaS, Alanyl-tRNA synthetase (COG0013; EC 6.1.1.7): COSY_RS04055 (WP_011930181.1, 865 aa)
  tRNA(Ala) + L-alanine + ATP = L-alanyl-tRNA(Ala) + AMP + diphosphate
- ArgS, Arginyl-tRNA synthetase (COG0018; EC 6.1.1.19): COSY_RS00420 (WP_011929491.1, 572 aa)
  tRNA(Arg) + L-arginine + ATP = L-arginyl-tRNA(Arg) + AMP + diphosphate
- AspS, Aspartyl-tRNA synthetase (COG0173; EC 6.1.1.12): COSY_RS05095 (WP_041192066.1, 583 aa)
  tRNA(Asp) + L-aspartate + ATP = L-aspartyl-tRNA(Asp) + AMP + diphosphate
- CysS, Cysteinyl-tRNA synthetase (COG0215; EC 6.1.1.16): COSY_RS00495 (WP_011929506.1, 462 aa)
  tRNA(Cys) + L-cysteine + ATP = L-cysteinyl-tRNA(Cys) + AMP + diphosphate
- GatA, Asp-tRNAAsn/Glu-tRNAGln amidotransferase A subunit or related amidase (COG0154; EC 6.3.5.7): COSY_RS01605 (WP_011929721.1, 480 aa)
  L-glutamyl-tRNA(Gln) + L-glutamine + ATP + H2O = L-glutaminyl-tRNA(Gln) + L-glutamate + ADP + phosphate + H(+)
- GatB, Asp-tRNAAsn/Glu-tRNAGln amidotransferase B subunit (COG0064): COSY_RS01610 (WP_011929722.1, 476 aa)
- GatC, Asp-tRNAAsn/Glu-tRNAGln amidotransferase C subunit (COG0721): COSY_RS01600 (WP_011929720.1, 95 aa)
- GlyS, Glycyl-tRNA synthetase beta subunit (COG0751; EC 6.1.1.14): COSY_RS03360 (WP_011930051.1, 677 aa)
  tRNA(Gly) + glycine + ATP = glycyl-tRNA(Gly) + AMP + diphosphate
- GlyQ, Glycyl-tRNA synthetase alpha subunit (COG0752; EC 6.1.1.14): COSY_RS03440 (WP_011930067.1, 307 aa)
  tRNA(Gly) + glycine + ATP = glycyl-tRNA(Gly) + AMP + diphosphate
- HisS, Histidyl-tRNA synthetase (COG0124; EC 6.1.1.21): COSY_RS03100 (WP_011930001.1, 422 aa)
  tRNA(His) + L-histidine + ATP = L-histidyl-tRNA(His) + AMP + diphosphate + H(+)
- IleS, Isoleucyl-tRNA synthetase (COG0060; EC 6.1.1.5): COSY_RS01585 (WP_011929717.1, 955 aa)
  tRNA(Ile) + L-isoleucine + ATP = L-isoleucyl-tRNA(Ile) + AMP + diphosphate
- LeuS, Leucyl-tRNA synthetase (COG0495; EC 6.1.1.4): COSY_RS00025 (WP_011929414.1, 815 aa)
  tRNA(Leu) + L-leucine + ATP = L-leucyl-tRNA(Leu) + AMP + diphosphate
- LysU, Lysyl-tRNA synthetase (class II) (COG1190; EC 6.1.1.6): COSY_RS02740 (WP_011929936.1, 496 aa)
  tRNA(Lys) + L-lysine + ATP = L-lysyl-tRNA(Lys) + AMP + diphosphate
- PheS, Phenylalanyl-tRNA synthetase alpha subunit (COG0016; EC 6.1.1.20): COSY_RS02965 (WP_041192091.1, 337 aa)
  tRNA(Phe) + L-phenylalanine + ATP = L-phenylalanyl-tRNA(Phe) + AMP + diphosphate + H(+)
- PheT, Phenylalanyl-tRNA synthetase beta subunit (COG0072; EC 6.1.1.20): COSY_RS02960 (WP_011929975.1, 788 aa)
  tRNA(Phe) + L-phenylalanine + ATP = L-phenylalanyl-tRNA(Phe) + AMP + diphosphate + H(+)
- ProS, Prolyl-tRNA synthetase (COG0442; EC 6.1.1.15): COSY_RS01620 (WP_011929724.1, 560 aa)
  tRNA(Pro) + L-proline + ATP = L-prolyl-tRNA(Pro) + AMP + diphosphate
- SerS, Seryl-tRNA synthetase (COG0172; EC 6.1.1.11): COSY_RS04555 (WP_011930277.1, 429 aa)
  (1) tRNA(Ser) + L-serine + ATP = L-seryl-tRNA(Ser) + AMP + diphosphate + H(+). (2) tRNA(Sec) + L-serine + ATP = L-seryl-tRNA(Sec) + AMP + diphosphate + H(+)
- TrpS, Tryptophanyl-tRNA synthetase (COG0180; EC 6.1.1.2): COSY_RS01575 (WP_011929715.1, 398 aa)
  tRNA(Trp) + L-tryptophan + ATP = L-tryptophyl-tRNA(Trp) + AMP + diphosphate + H(+)
- TyrS, Tyrosyl-tRNA synthetase (COG0162; EC 6.1.1.1): COSY_RS00660 (WP_011929538.1, 394 aa)
  tRNA(Tyr) + L-tyrosine + ATP = L-tyrosyl-tRNA(Tyr) + AMP + diphosphate + H(+)
- ThrS, Threonyl-tRNA synthetase (COG0441; EC 6.1.1.3): COSY_RS02985 (WP_011929980.1, 636 aa)
  tRNA(Thr) + L-threonine + ATP = L-threonyl-tRNA(Thr) + AMP + diphosphate + H(+)
- ValS, Valyl-tRNA synthetase (COG0525; EC 6.1.1.9): COSY_RS02130 (WP_011929818.1, 915 aa)
  tRNA(Val) + L-valine + ATP = L-valyl-tRNA(Val) + AMP + diphosphate
Not found in this genome: AsnS (COG0017), GRS1 (COG0423), LysS (COG1384), MetG (COG0143), SepRS (COG2024)
